Organism: Sulfuriflexus mobilis aks1, genome GCF_003967195.1 (Gammaproteobacteria); 1 of 7 orthologous groups of one pathway present.

- DotG, Type IVB secretion/DNA transfer system protein DotG/IcmE, contains pentapeptide repeats (COG1357): EL386_RS04480 (WP_126453839.1, 300 aa), EL386_RS14935 (WP_126457012.1, 113 aa)
Not found in this genome: DotC (COG6034), DotD (COG6035), DotE (COG6036), DotF (COG6037), DotH (COG6038), DotN (COG6039)

Pathway or system: Type IVB secretion/DNA transfer system.
